# Vitamin B6 metabolism - Natrarchaeobaculum aegyptiacum
KEGG pathway naj00750
Organism: Natrarchaeobaculum aegyptiacum (Prokaryotes > Archaea > Methanobacteriota > Natrarchaeobaculum)
Derived from the reference map by orthology, which does not show that the pathway is active here.
Class: Metabolism > Metabolism of cofactors and vitamins

[Reactions]
- D-Ribose 5-phosphate + D-Glyceraldehyde 3-phosphate + L-Glutamine => Pyridoxal phosphate. D-Ribose 5-phosphate + D-Glyceraldehyde 3-phosphate + L-Glutamine <=> Pyridoxal phosphate + L-Glutamate + 3 H2O + Orthophosphate (R10089, EC 4.3.3.6). Catalysed by pyridoxal 5'-phosphate synthase pdxS subunit: B1756_11995; pyridoxal 5'-phosphate synthase pdxT subunit: B1756_05565.
- O-Phospho-4-hydroxy-L-threonine => 4-Hydroxy-L-threonine. O-Phospho-4-hydroxy-L-threonine + H2O <=> 4-Hydroxy-L-threonine + Orthophosphate (R05086, EC 4.2.3.1). Catalysed by threonine synthase: B1756_12300, B1756_10525, B1756_08220.

[Modules complete in this genome]
- Pyridoxal phosphate biosynthesis, R5P + glyceraldehyde-3P + glutamine => pyridoxal-P (M00916)
